Organism: Sus scrofa

Ligands in cell-cell communication lists:
IL9: listed by ConnectomeDB2025; inferred from the human pair; PMID 11588013, 9535918

Receptor: IL9R